# Endocytosis - Zymoseptoria tritici
KEGG pathway ztr04144
Organism: Zymoseptoria tritici (Eukaryotes > Fungi > Ascomycetes > Dothideomycetes)
Genes are placed on KEGG's reference pathway by orthology. The organism may not use every step.
Class: Cellular Processes > Transport and catabolism

[Interactions and regulation (reference wiring, genes placed by orthology)]
- MYCGRDRAFT_100940 [VPS45] binds MYCGRDRAFT_48386 [RBSN].
- MYCGRDRAFT_91535 [CHMP5] binds MYCGRDRAFT_76672 [VPS4].
- MYCGRDRAFT_76672 [VPS4] binds MYCGRDRAFT_100038 [VTA1].
- MYCGRDRAFT_75652 [CHMP7] binds MYCGRDRAFT_98206 [CHMP4A_B].
- MYCGRDRAFT_98206 [CHMP4A_B] binds MYCGRDRAFT_77508 [PDCD6IP].
- MYCGRDRAFT_69303 [CHMP1] binds the complex of MYCGRDRAFT_76672 [VPS4] + MYCGRDRAFT_100038 [VTA1] and MYCGRDRAFT_35593 [CHMP2A].
- MYCGRDRAFT_57915 [HGS] binds MYCGRDRAFT_40642 [STAM].

[Genes]
- MYCGRDRAFT_31461: hypothetical protein [K07941]
- MYCGRDRAFT_10540: phosphatidylinositol-4-phosphate 5-kinase [K00889; EC 2.7.1.68]
- MYCGRDRAFT_35527: hypothetical protein [K01115; EC 3.1.4.4]
- MYCGRDRAFT_48706: hypothetical protein [K01115; EC 3.1.4.4]
- MgPLD1 (MYCGRDRAFT_65665): phospholipase D [K01115; EC 3.1.4.4]
- MYCGRDRAFT_110138: clathrin heavy chain [K04646]
- MYCGRDRAFT_69248: hypothetical protein [K11824]
- MYCGRDRAFT_42849: hypothetical protein [K11825]
- MYCGRDRAFT_61231: hypothetical protein [K11826]
- MYCGRDRAFT_60448: hypothetical protein [K11827]
- MYCGRDRAFT_67551: BAR adaptor family protein 1 [K12562]
- MYCGRDRAFT_70391: hypothetical protein [K12562]
- MYCGRDRAFT_69716: hypothetical protein [K12471]
- MYCGRDRAFT_64949: hypothetical protein [K12471]
- MYCGRDRAFT_110980: hypothetical protein [K12472]
- MYCGRDRAFT_52118: hypothetical protein [K19366]
- MYCGRDRAFT_77175: NEDD4 family E3 ubiquitin-protein ligase [K10591; EC 2.3.2.26]
- MYCGRDRAFT_94703: hypothetical protein [K23612]
- MYCGRDRAFT_100083: hypothetical protein [K23612]
- ARP2401 (MYCGRDRAFT_107178): actin-related protein, ARP2 class [K17260]
- ARP2406 (MYCGRDRAFT_105795): actin-related protein, ARP3 class [K18584]
- MYCGRDRAFT_110148: hypothetical protein [K05757]
- MYCGRDRAFT_72463: hypothetical protein [K05758]
- MYCGRDRAFT_75163: hypothetical protein [K05756]
- MYCGRDRAFT_71957: actin-related protein 2/3 complex subunit ARC19 [K05755]
- MYCGRDRAFT_54826: hypothetical protein [K05754]
- MYCGRDRAFT_105895: Hsp70 family protein [K03283]
- MYCGRDRAFT_72449: Hsp70 family protein [K03283]
- MYCGRDRAFT_41407: hypothetical protein [K10364]
- MYCGRDRAFT_40276: hypothetical protein [K10365]
- MYCGRDRAFT_77560: hypothetical protein [K18467]
- MYCGRDRAFT_67314: hypothetical protein [K18466]
- MYCGRDRAFT_98948: hypothetical protein [K18468]
- MYCGRDRAFT_77668: hypothetical protein [K17918]
- MYCGRDRAFT_85668: hypothetical protein [K11839; EC 3.4.19.12]
- MYCGRDRAFT_50144: hypothetical protein [K11866; EC 3.4.19.12]
- MYCGRDRAFT_99493: ras-related protein-like protein [K07897; EC 3.6.5.2]
- MYCGRDRAFT_57915: hypothetical protein [K12182]
- MYCGRDRAFT_40642: hypothetical protein [K04705]
- MYCGRDRAFT_98897: hypothetical protein [K12183]
- MYCGRDRAFT_99880: hypothetical protein [K12184]
- MYCGRDRAFT_103841: hypothetical protein [K12188]
- MYCGRDRAFT_109253: hypothetical protein [K12190]
- MYCGRDRAFT_67455: hypothetical protein [K12189]
- MYCGRDRAFT_98681: hypothetical protein [K12195]
- MYCGRDRAFT_98206: hypothetical protein [K12194]
- MYCGRDRAFT_75885: hypothetical protein [K12193]
- MYCGRDRAFT_35593: hypothetical protein [K12191]
- MYCGRDRAFT_75652: hypothetical protein [K15053]
- MYCGRDRAFT_76672: hypothetical protein [K12196]
- MYCGRDRAFT_100038: hypothetical protein [K12199]
- MYCGRDRAFT_69303: hypothetical protein [K12197]
- MYCGRDRAFT_91535: hypothetical protein [K12198]
- MYCGRDRAFT_73382: hypothetical protein [K19476]
- MYCGRDRAFT_77508: hypothetical protein [K12200]
- MgVPS5 (MYCGRDRAFT_109172): Vacuolar protein sorting-associated protein Vps5 [K17917]
- MgRho1 (MYCGRDRAFT_106397): belong to Rho subfamily [K04513]
- Rho4 (MYCGRDRAFT_62755): ras GTPase [K04513]
- MYCGRDRAFT_58104: Rho protein [K04513]
- MYCGRDRAFT_71432: ras small GTPase related protein [K07889]
- MYCGRDRAFT_66333: hypothetical protein [K07889]
- MYCGRDRAFT_48386: hypothetical protein [K12481]
- MYCGRDRAFT_100940: hypothetical protein [K12479]
- MYCGRDRAFT_100205: hypothetical protein [K17919]
- MYCGRDRAFT_99145: hypothetical protein [K07901]
- MYCGRDRAFT_103141: GTP-binding protein [K07904]
- MYCGRDRAFT_65760: hypothetical protein [K10396; EC 5.6.1.3]
- MgCdc42 (MYCGRDRAFT_99553): hypothetical protein [K04393]
- MYCGRDRAFT_85784: hypothetical protein [K12486]
- MYCGRDRAFT_74151: hypothetical protein [K12488]
- MYCGRDRAFT_69951: ADP-ribosylation factor GTPase activator [K12492]
- MYCGRDRAFT_71479: hypothetical protein [K12493]
- MYCGRDRAFT_76357: hypothetical protein [K18442]
- MYCGRDRAFT_75696: hypothetical protein [K18443]
- MYCGRDRAFT_102943: hypothetical protein [K07937]
